Organism: Elsinoe batatas. Proteins placed by automatic annotation (unreviewed entries).

Other members. Genes: KVT40_008807 (A0A8K0KTU9), KVT40_007104 (A0A8K0KZB9), KVT40_004510 (A0A8K0L0U4), KVT40_005291 (A0A8K0L298), KVT40_007154 (A0A8K0L428), KVT40_001600 (A0A8K0L4Z1), KVT40_003499 (A0A8K0L707), KVT40_000456 (A0A8K0L7D4), KVT40_002366 (A0A8K0L885), KVT40_001475 (A0A8K0L8S3), KVT40_000885 (A0A8K0LAG0), KVT40_000901 (A0A8K0LC48), KVT40_002620 (A0A8K0PE28), KVT40_000520 (A0A8K0PGH9), KVT40_002891 (A0A8K0PGJ1), KVT40_002233 (A0A8K0PM35)

Pathway: glycosylphosphatidylinositol-anchor biosynthesis (glycolipid biosynthesis) in Elsinoe batatas.
